EMBL GEMs Jeotgalicoccus marinus DSM 19772, a genome-scale metabolic model of Jeotgalicoccus marinus DSM 19772: subsystems with one or two reactions
The model file names no subsystems; reactions are grouped by the subsystem or pathway that their identifiers have in BiGG, VMH, KEGG or MetaCyc, so a group may be only a fragment of its pathway.

1. 4-Aminobutyraldehyde:NAD+ oxidoreductase, EC 1.2.1.3
   4-Aminobutanal + H2O + NADP+ -> 4-Aminobutanoate + 2 H+ + NADPH  (cytosol)
   Genes: WP_026865918.1
Subsystem: Urea cycle and metabolism of amino groups

1. Acetyl-CoA synthase (propionate), EC 6.2.1.17
   ATP + CoA + Propionate (n-C3:0) -> AMP + Propanoyl-CoA + Diphosphate  (cytosol)
   Genes: WP_026866703.1
Subsystem: Propanoate metabolism

1. Acetoin dehydrogenase
   CoA + NAD+ + R Acetoin -> Acetaldehyde + Acetyl-CoA + H+ + NADH  (cytosol)
   Genes: WP_026866701.1 and WP_026866702.1 and WP_035856160.1
Subsystem: Alternate Carbon, Butanediol Metabolism

1. Adenylate kinase (d form)
   DAMP + DATP <-> 2 DADP  (cytosol)
   Genes: WP_026865787.1
Subsystem: Nucleotides

1. Alcohol dehydrogenase  glycerol  NADP, EC 1.1.1.72
   D-Glyceraldehyde + H+ + NADPH -> Glycerol + NADP+  (cytosol)
   Genes: WP_026866737.1
2. D-Glyceraldehyde dehydrogenase, EC 1.2.1.3
   D-Glyceraldehyde + H2O + NAD+ -> (R)-Glycerate + 2 H+ + NADH  (cytosol)
   Genes: WP_026865879.1 or WP_026865918.1
Subsystem: Glycerolipid metabolism

1. Arginase, EC 3.5.3.1
   L-Arginine + H2O -> Ornithine + Urea  (cytosol)
   Genes: WP_026866986.1
Subsystem: Urea cycle/amino group metabolism

1. Betaine-aldehyde dehydrogenase, EC 1.2.1.8
   Betaine aldehyde + H2O + NADP+ -> Glycine betaine + 2 H+ + NADPH  (cytosol)
Subsystem: Alternate Carbon and Nitrogen source, Amines and Polyamines Metabolism

1. Catechol 2 3 dioxygenase, EC 1.13.11.2
   O2 + Catechol -> 2-Hydroxymuconate semialdehyde  (cytosol)
2. 2 hydroxymuconic semi aldehyde, EC 3.7.1.9
   H2O + 2-Hydroxymuconate semialdehyde -> Formate + 2 H+ + 2-Oxopent-4-enoate  (cytosol)
Subsystem: Aromatic Compounds Degradation, Toluene Pathway

1. CDP-Diacylglycerol pyrophostatase (Saureus)
   H2O + 0.02 CDPdiacylglycerol (Saureus) -> CMP + 2 H+ + 0.02 Phosphatidate (Saureus)  (cytosol)
2. CDP-Diacylglycerol synthetase (Saureus)
   CTP + H+ + 0.02 Phosphatidate (Saureus) <-> Diphosphate + 0.02 CDPdiacylglycerol (Saureus)  (cytosol)
   Genes: WP_026867602.1
Subsystem: Lipid & Cell Wall Metabolism

1. Choline dehydrogenase, EC 1.1.1.1
   Choline + NAD+ -> Betaine aldehyde + H+ + NADH  (cytosol)
   Genes: WP_026865984.1
Subsystem: Other Amino Acid Metabolism

1. Menauinol oxidase  72 protons
   4 H+ [cytosol] + 0.5 O2 [cytosol] + Menaquinol 7 [cytosol] -> H2O [cytosol] + 4 H+ [extracellular space] + Menaquinone 7 [cytosol]
   Genes: WP_026866129.1 and WP_026866130.1 and WP_026866131.1 and WP_026866132.1
2. FMN reductase  NADPH dependent
   FMN + H+ + NADPH -> NADP+ + Flavin mononucleotide reduced  (cytosol)
   Genes: WP_026866565.1
Subsystem: Membrane bioenergetics

1. Dihydroneopterin aldolase
   Dihydroneopterin -> Glycolaldehyde + 2 Amino 4 hydroxy 6 hydroxymethyl 7 8 dihydropteridine  (cytosol)
   Genes: WP_026866173.1
2. PABB, EC 2.6.1.85
   Chorismate + Ammonium -> 4-amino-4-deoxychorismate + H2O  (cytosol)
   Genes: WP_026867694.1
Subsystem: Folate biosynthesis

1. Dihydropyrimidinase (5,6-dihydrouracil), EC 3.5.2.2
   5,6-dihydrouracil + H2O -> H+ + N-Carbamoyl-beta-alanine  (cytosol)
2. B-ureidopropionase, EC 3.5.1.6
   2 H+ + H2O + N-Carbamoyl-beta-alanine -> Beta-Alanine + CO2 + Ammonium  (cytosol)
   Genes: WP_026866673.1
Subsystem: Pyrimidine catabolism

1. GTP cyclohydrolase II
   GTP + 3 H2O -> Formate + 2 H+ + Diphosphate + 2 5 Diamino 6 hydroxy 4 5 phosphoribosylamino pyrimidine  (cytosol)
   Genes: WP_026865923.1
2. Diaminohydroxyphosphoribosylaminopyrimidine deaminase
   H+ + H2O + 2 5 Diamino 6 hydroxy 4 5 phosphoribosylamino pyrimidine -> 5-Amino-6-(5'-phosphoribosylamino)uracil + Ammonium  (cytosol)
   Genes: WP_035855472.1
Subsystem: Riboflavin metabolism

1. Decaprenyl synthase, EC 2.5.1.91
   Farnesyl diphosphate + 7 Isopentenyl diphosphate -> 7 Diphosphate + All trans Decaprenyl diphosphate  (cytosol)
2. Undecaprenyl-diphosphate synthase
   Isopentenyl diphosphate + All trans Decaprenyl diphosphate -> Diphosphate + Undecaprenyl diphosphate  (cytosol)
   Genes: WP_026867601.1
Subsystem: Polyprenyl Metabolism

1. Fatty acid  CoA ligase  hexadecanoate, EC 6.2.1.3
   ATP + CoA + Hexadecanoate (n-C16:0) -> AMP + Palmitoyl-CoA (n-C16:0CoA) + Diphosphate  (cytosol)
2. Fatty acid  CoA ligase  hexadecenoate
   ATP + CoA + Hexadecenoate (n-C16:1) -> AMP + Hexadecenoyl-CoA (n-C16:1CoA) + Diphosphate  (cytosol)
Subsystem: Fatty acid activation

1. FmnRD dependent monooxygenase  methanesulfonate
   Methanesulfonate + O2 + Flavin mononucleotide reduced -> Formaldehyde + FMN + H+ + H2O + Sulfite  (cytosol)
Subsystem: Phosphate and sulfur

1. Glycine-cleavage complex, EC 1.4.4.2
   Glycine + H+ + Lipoylprotein -> CO2 + S Aminomethyldihydrolipoylprotein  (cytosol)
   Genes: WP_026866974.1 and WP_026866975.1
Subsystem: Glycine, serine and threonine metabolism

1. Glycine cleavage complex, EC 2.1.2.10
   5,6,7,8-Tetrahydrofolate + S Aminomethyldihydrolipoylprotein -> 5,10-Methylenetetrahydrofolate + Ammonium + Dihydrolipolprotein  (cytosol)
   Genes: WP_026866385.1 and WP_026867338.1
Subsystem: One carbon pool by folate

1. Glutamine synthetase, EC 6.3.1.2
   ATP + L-Glutamate + Ammonium -> ADP + L-Glutamine + H+ + Phosphate  (cytosol)
   Genes: WP_026865820.1
2. Glutamate dehydrogenase  NAD, EC 1.4.1.4
   L-Glutamate + H2O + NAD+ -> 2-Oxoglutarate + H+ + NADH + Ammonium  (cytosol)
   Genes: WP_026867380.1
Subsystem: Glutamate metabolism

1. D glutamate transport in via proton symport
   H+ [extracellular space] + D-Glutamate [extracellular space] -> D-Glutamate [cytosol] + H+ [cytosol]
Subsystem: DGLU transport

1. Glycolate oxidase, EC 1.1.3.15
   Glycolate + O2 -> Glyoxylate + Hydrogen peroxide  (cytosol)
   Genes: WP_026866059.1
2. Glyoxylate oxidase
   Glyoxylate + H2O + NAD+ -> 2 H+ + NADH + Oxalate  (cytosol)
   Genes: WP_026865918.1
Subsystem: Glyoxylate and dicarboxylate metabolism

1. Glycerate kinase, EC 2.7.1.31
   ATP + (R)-Glycerate -> 3-Phospho-D-glycerate + ADP + H+  (cytosol)
   Genes: WP_026867331.1 or WP_084145768.1
Subsystem: Glyoxylate Metabolism

1. Glyoxalase I; Ni-dependent, EC 4.4.1.5
   (R)-S-Lactoylglutathione <-> Reduced glutathione + Methylglyoxal  (cytosol)
Subsystem: Calvin cycle/Pentose phosphate pathway

1. Glutathione peridoxase, EC 1.11.1.9
   2 Reduced glutathione + Hydrogen peroxide -> Oxidized glutathione + 2 H2O  (cytosol)
   Genes: WP_035857287.1
Subsystem: Glutathione metabolism

1. Isobutyryl-CoA mutase, EC 5.4.99.13
   Butanoyl-CoA <-> Isobutyryl-CoA  (cytosol)
Subsystem: Central Metabolism

1. B-ketoacyl synthetase (n-C14:0), EC 2.3.1.41
   Acetyl-CoA + 17 H+ + 6 Malonyl-CoA + 12 NADPH -> 6 CO2 + 7 CoA + 5 H2O + 12 NADP+ + Tetradecanoate (n-C14:0)  (cytosol)
   Genes: WP_026867409.1 and WP_026867410.1
Subsystem: Lipids

1. B-ketoacyl synthetase (palmitate, n-C16:0), EC 2.3.1.85
   Acetyl-CoA + 20 H+ + 7 Malonyl-CoA + 14 NADPH -> 7 CO2 + 8 CoA + 6 H2O + Hexadecanoate (n-C16:0) + 14 NADP+  (cytosol)
   Genes: WP_026867409.1 and WP_026867410.1
Subsystem: Fatty acid elongation

1. Potassium transport out via proton antiport
   Potassium [cytosol] + H+ [extracellular space] -> H+ [cytosol] + Potassium [extracellular space]
   Genes: WP_026867370.1 or WP_026867373.1 or WP_026867375.1 or WP_035857165.1 or WP_051220561.1
Subsystem: Channel-type facilitator

1. L-alanyl-gamma-L-glutamate peptidase, EC 3.4.13.18
   L-alanine-L-glutamate + H2O -> L-Alanine + L-Glutamate  (cytosol)
   Genes: WP_026866357.1
Subsystem: Murein Recycling

1. Alpha glucosidase, EC 3.2.1.20
   H2O + Maltose -> 2 D-Glucose  (cytosol)
   Genes: WP_026867393.1
Subsystem: Starch and sucrose metabolism

1. Methylmalonate-semialdehyde dehydrogenase (propanol), EC 1.2.1.87
   CoA + NAD+ + Propanal <-> H+ + NADH + Propanoyl-CoA  (cytosol)
Subsystem: 1 2 Propanediol Catabolism

1. 5,10-methylenetetrahydrofolate reductase (Ferredoxin) Electron bifurcating
   H+ + 5,10-Methylenetetrahydrofolate + 2 NADH + Ferredoxin (oxidized form 4:2) <-> 5-Methyltetrahydrofolate + 2 NAD+ + Ferredoxin (reduced form 4:2)  (cytosol)
Subsystem: Wood Ljungadhl Pathway

1. NAPRTase, EC 2.4.2.11
   H+ + Nicotinate + 5-Phospho-alpha-D-ribose 1-diphosphate -> Nicotinate D-ribonucleotide + Diphosphate  (cytosol)
   Genes: WP_026867149.1
Subsystem: Nicotinate and nicotinamide metabolism

1. Nucleoside-triphosphatase (ATP), EC 3.6.4.9
   ATP + H2O -> ADP + H+ + Phosphate  (cytosol)
   Genes: WP_026866177.1 or WP_026866438.1 or WP_026867562.1
2. ATP maintenance requirement, EC 3.6.1.15, 3.6.1.3, 3.6.1.5
   ATP + H2O -> ADP + H+ + Phosphate  (cytosol)
   Genes: none (spontaneous)
Subsystem: Biomass and maintenance functions

1. Oxalate decarboxylase, EC 4.1.1.2
   H+ + Oxalate -> CO2 + Formate  (cytosol)
Subsystem: Photorespiration/Glyoxylate Degredation

1. Polyphosphate kinase
   ATP + Diphosphate -> ADP + Inorganic triphosphate  (cytosol)
   Genes: WP_026866099.1 or WP_026866570.1
2. Polyphosphate kinase
   ATP + Phosphate -> ADP + Diphosphate  (cytosol)
   Genes: WP_026866099.1
Subsystem: Respiration

1. Raffinose hydrolyzing enzyme, EC 3.2.1.26
   H2O + Raffinose -> D-Fructose + Melibiose  (cytosol)
   Genes: WP_026867283.1
Subsystem: Raffinose Metabolism

1. Sucrose phosphate synthase, EC 2.4.1.14
   D-Fructose 6-phosphate + UDPglucose -> H+ + Sucrose 6-phosphate + UDP  (cytosol)
Subsystem: Glycogen and sucrose metabolism

1. Succinate transport via ABC system
   ATP [cytosol] + H2O [cytosol] + Succinate [extracellular space] -> ADP [cytosol] + H+ [cytosol] + Phosphate [cytosol] + Succinate [cytosol]
   Genes: WP_026867037.1
Subsystem: SUCC transport

1. Sucrose transport in via ABC transport
   ATP [cytosol] + H2O [cytosol] + Sucrose [extracellular space] -> ADP [cytosol] + H+ [cytosol] + Phosphate [cytosol] + Sucrose [cytosol]
Subsystem: SUC transport

1. Hydrogen peroxide reductase (thioredoxin), EC 1.11.1.16
   Hydrogen peroxide + Reduced thioredoxin -> 2 H2O + Oxidized thioredoxin  (cytosol)
   Genes: WP_026866887.1 and WP_026867201.1
Subsystem: Cofactor and Prosthetic Group Metabolism

1. Thiaminase, EC 3.5.99.2
   H2O + Thiamin -> 4-Amino-5-hydroxymethyl-2-methylpyrimidine + 4-Methyl-5-(2-hydroxyethyl)-thiazole + H+  (cytosol)
   Genes: WP_035855684.1
Subsystem: Thiamine metabolism

1. Tryptophan transaminase, EC 2.6.1.27
   2-Oxoglutarate + L-Tryptophan <-> L-Glutamate + Indolepyruvate  (cytosol)
   Genes: WP_026866936.1 or WP_026867234.1
Subsystem: Tryptophan metabolism

1. UDP-N-acetyl-D-glucosamine 2-epimerase (Hydrolysis), EC 5.1.3.7
   H2O + UDP-N-acetyl-D-glucosamine -> N-Acetyl-D-mannosamine + H+ + UDP  (cytosol)
   Genes: WP_026866005.1
Subsystem: Aminosugar metabolism